Novobiocin biosynthesis - Plantactinospora sp. BB1
KEGG pathway plat00401
Organism: Plantactinospora sp. BB1 (Prokaryotes > Bacteria > Actinomycetota > Plantactinospora)
The steps and any description are KEGG's general ones. This genome's genes are matched to them by orthology.
Class: Metabolism > Biosynthesis of other secondary metabolites

Reactions
* L-Tyrosine <=> 3-(4-Hydroxyphenyl)pyruvate. L-Tyrosine + 2-Oxoglutarate <=> 3-(4-Hydroxyphenyl)pyruvate + L-Glutamate (R00734, EC 2.6.1.1, 2.6.1.9). Catalysed by aspartate aminotransferase: C6W10_19760; histidinol-phosphate aminotransferase: hisC (C6W10_07545), C6W10_26075, C6W10_35365.
* Prephenate => 3-(4-Hydroxyphenyl)pyruvate. Prephenate + NAD+ <=> 3-(4-Hydroxyphenyl)pyruvate + CO2 + NADH + H+ (R01728, EC 1.3.1.12). Catalysed by prephenate dehydrogenase: C6W10_06630.
